485880.11 (emmamglass/ProbioticsAndWomensHealth): Thiamine metabolism
Organism: Pseudomonas kurunegalensis
9 reactions and 12 genes.
The model file names no subsystems; reactions are grouped by the subsystem or pathway that their identifiers have in BiGG, VMH, KEGG or MetaCyc, so a group may be only a fragment of its pathway.
The model names genes by KEGG entries, such as pdt:Prede_1751. These are probably homologs, not this organism's own genes.

reaction | equation | compartment | EC | gene rule | PMID
Hydroxymethylpyrimidine Kinase (Phosphorylating) | Toxopyrimidine + ATP ⇌ ADP + H+ + 4-Amino-5-phosphomethyl-2-methylpyrimidine | cytosol | 2.7.1.49 | pdt:Prede_1751 or pput:L483_29055 | -
Hydroxymethylpyrimidine Phosphokinase | 4-Amino-5-phosphomethyl-2-methylpyrimidine + ATP ⇌ 4-Amino-2-methyl-5-diphosphomethylpyrimidine + ADP | cytosol | 2.7.4.7 | pdt:Prede_1751 or pput:L483_29055 | -
Tmp-Ppase | 4-Methyl-5--2-phosphoethyl-thiazole + H+ + 4-Amino-2-methyl-5-diphosphomethylpyrimidine ⇌ PPi + Thiamine phosphate | cytosol | 2.5.1.3 | ppun:PP4_48510 or btei:WS51_02690 | -
Rxnqt-4191.D | Thiamine phosphate + H2O → Phosphate + H+ + Thiamin | cytosol | 3.1.3.-, 3.1.3.100, 3.1.3.2 | llm:llmg_1854 or ppun:PP4_49700 or psuu:Psuf_007680 | -
Thiamin Diphosphate Phosphohydrolase | H2O + TPP ⇌ Phosphate + H+ + Thiamine phosphate | cytosol | 3.6.1.15 | ppun:PP4_49700 or psuu:Psuf_007680 | -
ATP:thiamin-phosphate phosphotransferase | ATP + Thiamine phosphate → ADP + TPP | cytosol | 2.7.4.16 | pput:L483_02730 | -
Thiamin Hydrolase | 4-Methyl-5--2-hydroxyethyl-thiazole + Toxopyrimidine → Thiamin + H2O | cytosol | 3.5.99.2 | ppx:T1E_1037 or ppun:PP4_25630 | -
glycine oxidase | Glycine → Iminoglycine + 2 H+ | cytosol | 1.4.3.19 | ppg:PputGB1_0658 | -
1-Deoxy-D-Xylulose-5-Phosphate Synthase | Pyruvate + H+ + Glyceraldehyde3-phosphate → CO2 + 1-deoxy-D-xylulose5-phosphate | cytosol | 2.2.1.7 | ppw:PputW619_0579 | -